Receptor: SLC22A17
Organism: Macaca mulatta

Ligands in cell-cell communication lists:
LCN2: listed by ConnectomeDB2025; inferred from the human pair; PMID 26635366